One subsystem of EMBL GEMs Clostridium thermoalcaliphilum DSM 7309, a genome-scale metabolic model of Clostridium thermoalcaliphilum DSM 7309: 47 reactions and 42 genes.
The model file names no subsystems; reactions are grouped by the subsystem or pathway that their identifiers have in BiGG, VMH, KEGG or MetaCyc, so a group may be only a fragment of its pathway.

1. S-Propane-1,2-diol facilitated transport
   (S)-Propane-1,2-diol [extracellular space] <-> (S)-Propane-1,2-diol [cytosol]
   Genes: WP_079412104.1

2. Lacaldehyde reductase (S-propane-1,2-diol forming), EC 1.1.1.77
   H+ + L-Lactaldehyde + NADH <-> (S)-Propane-1,2-diol + NAD+  (cytosol)
   Genes: WP_079411236.1

3. Acetyl-CoA:acetoacetyl-CoA transferase, EC 2.8.3.8
   Acetoacetate + Acetyl-CoA -> Acetoacetyl-CoA + Acetate  (cytosol)
   Genes: WP_079412282.1 and WP_079412283.1

4. N-acetyl-D-mannosamine kinase, EC 2.7.1.60
   N-Acetyl-D-mannosamine + ATP -> N-Acetyl-D-mannosamine 6-phosphate + ADP + H+  (cytosol)
   Genes: WP_079413220.1

5. N-acetylmannosamine 6-phosphate epimerase, EC 5.1.3.9
   N-Acetyl-D-mannosamine 6-phosphate <-> N-Acetyl-D-glucosamine 6-phosphate  (cytosol)

6. N-acetylglucosamine-6-phosphate deacetylase, EC 3.5.1.25
   N-Acetyl-D-glucosamine 6-phosphate + H2O -> Acetate + D-Glucosamine 6-phosphate  (cytosol)
   Genes: WP_079412242.1

7. Glucosamine-6-phosphate deaminase, EC 3.5.99.6
   D-Glucosamine 6-phosphate + H2O -> D-Fructose 6-phosphate + Ammonium  (cytosol)
   Genes: WP_079410635.1

8. L-fucose isomerase, EC 5.3.1.3
   D Arabinose <-> D-Ribulose  (cytosol)
   Genes: WP_079411086.1

9. Arginine deiminase, EC 3.5.3.6
   L-Arginine + H2O -> L-Citrulline + Ammonium  (cytosol)
   Genes: WP_079413465.1

10. Acetyl-CoA:butyrate-CoA transferase, EC 2.8.3.8
   Acetyl-CoA + Butyrate (n-C4:0) -> Acetate + Butanoyl-CoA  (cytosol)
   Genes: WP_079412282.1 and WP_079412283.1

11. 3,5-cyclic-nucleotide phosphodiesterase
   H2O + Cyclic diguanosine monophosphate -> H+ + 5-Phosphoguanylyl(3->5)guanosine  (cytosol)
   Genes: WP_079411413.1 or WP_079412562.1 or WP_079412867.1 or WP_079413242.1

12. Cytidine hydrolase, EC 3.2.2.8
   Cytidine + H2O -> Cytosine + D-Ribose  (cytosol)
   Genes: WP_079412340.1

13. Ribokinase, EC 2.7.1.15
   ATP + D-Ribose -> ADP + H+ + Alpha-D-Ribose 5-phosphate  (cytosol)
   Genes: WP_079410537.1

14. Phosphopentomutase, EC 5.4.2, 5.4.2.2, 5.4.2.7
   Alpha-D-Ribose 1-phosphate <-> Alpha-D-Ribose 5-phosphate  (cytosol)
   Genes: WP_079410405.1

15. Deoxyribokinase, EC 2.7.1.15
   ATP + Deoxyribose -> 2-Deoxy-D-ribose 5-phosphate + ADP + H+  (cytosol)
   Genes: WP_079410537.1

16. Deoxyribose-phosphate aldolase, EC 4.1.2.4
   2-Deoxy-D-ribose 5-phosphate -> Acetaldehyde + Glyceraldehyde 3-phosphate  (cytosol)
   Genes: WP_079410178.1

17. Tagatose-bisphosphate aldolase, EC 4.1.2.40
   D-Tagatose 1,6-biphosphate <-> Dihydroxyacetone phosphate + Glyceraldehyde 3-phosphate  (cytosol)

18. Glycerol-3-phosphate dehydrogenase (NADP), EC 1.1.1.94
   Glycerol 3-phosphate + NADP+ <-> Dihydroxyacetone phosphate + H+ + NADPH  (cytosol)
   Genes: WP_079410239.1

19. Phosphopentomutase 2 (deoxyribose), EC 5.4.2.7
   2-Deoxy-D-ribose 1-phosphate <-> 2-Deoxy-D-ribose 5-phosphate  (cytosol)
   Genes: WP_079410405.1

20. Beta-fructofuranosidase, EC 3.2.1.26
   H2O + Sucrose 6-phosphate -> D-Fructose + D-Glucose 6-phosphate  (cytosol)
   Genes: WP_079411226.1 or WP_079411739.1

21. Hexokinase (D-fructose:ATP), EC 2.7.1.4
   ATP + D-Fructose -> ADP + D-Fructose 6-phosphate + H+  (cytosol)
   Genes: WP_079411248.1

22. Xylose isomerase, EC 5.3.1.5
   D-Glucose <-> D-Fructose  (cytosol)
   Genes: WP_079411835.1

23. Phosphoglucomutase, EC 5.4.2.5
   D-Glucose 1-phosphate <-> D-Glucose 6-phosphate  (cytosol)
   Genes: WP_079411502.1

24. Alpha,alpha-trehalose-phosphate synthase (UDP-forming), EC 2.4.1.15
   D-Glucose 6-phosphate + UDPglucose -> H+ + Alpha,alpha'-Trehalose 6-phosphate + UDP  (cytosol)

25. Trehalose-6-phosphate hydrolase, EC 3.2.1.93
   H2O + Alpha,alpha'-Trehalose 6-phosphate -> D-Glucose 6-phosphate + D-Glucose  (cytosol)
   Genes: WP_079412610.1

26. Fructose-1-phosphate kinase, EC 2.7.1.56
   ATP + D-Fructose 1-phosphate -> ADP + D-Fructose 1,6-bisphosphate + H+  (cytosol)
   Genes: WP_079410134.1

27. Glycerol kinase, EC 2.7.1.30
   ATP + Glycerol -> ADP + Glycerol 3-phosphate + H+  (cytosol)
   Genes: WP_079412102.1

28. 3-hydroxyadipyl-CoA dehydrogenase (NAD+), EC 1.1.1.35
   (3S)-3-Hydroxyadipyl-CoA + NAD+ <-> H+ + NADH + 3-Oxoadipyl-CoA  (cytosol)

29. Acetyl-CoA:hexanoate-CoA transferase, EC 2.8.3.8
   Acetyl-CoA + Hexanoate (n-C6:0) -> Acetate + Hexanoyl-CoA (n-C6:0CoA)  (cytosol)
   Genes: WP_079412282.1 and WP_079412283.1

30. Methylmalonyl-CoA mutase, EC 5.4.99.2
   Succinyl-CoA -> (R)-Methylmalonyl-CoA  (cytosol)
   Genes: WP_079413511.1 and WP_079413513.1

31. Methylmalonyl-CoA epimerase, EC 5.1.99.1
   (R)-Methylmalonyl-CoA <-> (S)-Methylmalonyl-CoA  (cytosol)
   Genes: WP_079413517.1

32. Methylmalonyl-CoA decarboxylase, EC 4.1.1.9
   H+ + (S)-Methylmalonyl-CoA -> CO2 + Propanoyl-CoA  (cytosol)

33. Pyruvate synthase
   2-Oxobutanoate + CoA + Ferredoxin (oxidized form 4:2) <-> CO2 + H+ + Propanoyl-CoA + Ferredoxin (reduced form 4:2)  (cytosol)
   Genes: WP_079413658.1 and WP_079413660.1 and WP_079413662.1 and WP_079413664.1

34. 4-methyl-2-oxopentaoate dehydrogenase (ferredoxin)
   4-Methyl-2-oxopentanoate + CoA + Ferredoxin (oxidized form 4:2) <-> CO2 + H+ + Isovaleryl-CoA + Ferredoxin (reduced form 4:2)  (cytosol)
   Genes: WP_079413658.1 and WP_079413660.1 and WP_079413662.1 and WP_079413664.1

35. 3-methyl-2-oxobutanoate dehydrogenase (ferredoxin)
   3-Methyl-2-oxobutanoate + CoA + Ferredoxin (oxidized form 4:2) <-> CO2 + H+ + Isobutyryl-CoA + Ferredoxin (reduced form 4:2)  (cytosol)
   Genes: WP_079413658.1 and WP_079413660.1 and WP_079413662.1 and WP_079413664.1

36. 3-methyl-2-oxopentanoate dehydrogenase (ferredoxin)
   (S)-3-Methyl-2-oxopentanoate + CoA + Ferredoxin (oxidized form 4:2) <-> CO2 + H+ + 2-Methylbutanoyl-CoA + Ferredoxin (reduced form 4:2)  (cytosol)
   Genes: WP_079413658.1 and WP_079413660.1 and WP_079413662.1 and WP_079413664.1

37. Phosphate acetyltransferase, EC 2.3.1.8
   Phosphate + Propanoyl-CoA -> CoA + Propanoyl phosphate  (cytosol)

38. Propionate kinase, EC 2.7.2.15
   ADP + Propanoyl phosphate <-> ATP + Propionate (n-C3:0)  (cytosol)
   Genes: WP_079410327.1

39. Acetate-CoA ligase (ADP-forming), EC 6.2.1.13
   ATP + CoA + Propionate (n-C3:0) -> ADP + Phosphate + Propanoyl-CoA  (cytosol)

40. 2-Oxobutanoate formate lyase, EC 2.3.1.54
   2-Oxobutanoate + CoA -> Formate + Propanoyl-CoA  (cytosol)
   Genes: WP_079412948.1 and WP_079412950.1

41. Phosphofructokinase, EC 2.7.1.56
   ATP + D-Tagatose 6-phosphate -> ADP + H+ + D-Tagatose 1,6-biphosphate  (cytosol)
   Genes: WP_079413264.1

42. Phosphomannomutase, EC 5.4.2.8
   D-Mannose 1-phosphate <-> D-Mannose 6-phosphate  (cytosol)
   Genes: WP_079412179.1

43. Sucrose hydrolyzing enzyme, EC 3.2.1.48
   H2O + Sucrose -> D-Fructose + D-Glucose  (cytosol)
   Genes: WP_079411226.1 or WP_079411739.1

44. UDPglucose 4-epimerase, EC 5.1.3.2
   UDPglucose <-> UDPgalactose  (cytosol)
   Genes: WP_079412939.1 or WP_079412941.1 or WP_079412944.1

45. Uridine hydrolase, EC 3.2.2.3
   H2O + Uridine -> D-Ribose + Uracil  (cytosol)
   Genes: WP_079412340.1

46. Xylose isomerase, EC 5.3.1.5
   D-Xylose <-> D-Xylulose  (cytosol)
   Genes: WP_079411835.1

47. Xylulokinase, EC 2.7.1.17
   ATP + D-Xylulose -> ADP + H+ + D-Xylulose 5-phosphate  (cytosol)
   Genes: WP_079411834.1

Subsystem: Alternate Carbon Metabolism